Sp_172960_rzse targets
Spinacia oleracea, PlantRegMap

Method: promoter scan with the factor's binding motif, no further support

Genes with the motif in their promoter (377):
Sp_000420_rxsx, Sp_001860_ywti, Sp_002260_zuye, Sp_002870_qerg, Sp_003760_oxxr, Sp_004571z156, Sp_004800_cygj, Sp_005331z210, Sp_005351z327, Sp_005980_fjaz, Sp_006130_aegy, Sp_007170_wwxe, Sp_007400_owzt, Sp_007780_uthq, Sp_008361z474, Sp_009911z514, Sp_009940_agrk, Sp_010921z568, Sp_012260_msau, Sp_013171z646, Sp_013370_woho, Sp_013850_uwen, Sp_015340_kwih, Sp_015601z722, Sp_016720_oeef,
Sp_017271z768, Sp_019770_goyc, Sp_021120_isoc, Sp_022030_prie, Sp_024590_tkqx, Sp_024920_sgfq, Sp_025810_ngts, Sp_026441z1016, Sp_026560_eipu, Sp_027570_gwjx, Sp_027910_wdys, Sp_028270_yakm, Sp_028410_fxuq, Sp_028620_fyij, Sp_029181z1085, Sp_029810_xuga, Sp_030200_fzcp, Sp_030341z1127, Sp_030551z1130, Sp_030650_smrf, Sp_031831z1169, Sp_032870_jwgs, Sp_032960_krgu, Sp_033150_gnpk, Sp_033671z1212,
Sp_034800_uikc, Sp_035281z1353, Sp_035281z1355, Sp_035340_pziy, Sp_036371z1403, Sp_037050_xzdd, Sp_037500_eytm, Sp_037550_dcrd, Sp_039141z1475, Sp_040420_ejxd, Sp_040660_isdo, Sp_041301z1535, Sp_041301z1536, Sp_041790_joup, Sp_042580_kkdi, Sp_042920_iixn, Sp_043451z1645, Sp_044700_mchr, Sp_045900_cphd, Sp_046820_oeoa, Sp_048320_gesn, Sp_051541z1877, Sp_051550_eonr, Sp_051711z1884, Sp_052960_tidn,
Sp_054350_swxt, Sp_054560_oaqg, Sp_055181z2000, Sp_055460_jjhw, Sp_057281z2064, Sp_058260_urcy, Sp_058480_gwxn, Sp_058790_ijty, Sp_058991z2130, Sp_059130_djnj, Sp_060810_zunj, Sp_060870_ayep, Sp_062730_jffp, Sp_062810_junj, Sp_064400_qskj, Sp_064611z2290, Sp_066030_igpq, Sp_066670_eytc, Sp_070231z2443, Sp_070251z2444, Sp_070551z2454, Sp_070700_ygjf, Sp_071020_ehkg, Sp_071400_sipo, Sp_072320_zgpf,
Sp_072860_urpo, Sp_074040_muqo, Sp_075560_ojfu, Sp_075851z2667, Sp_076220_gkdk, Sp_077001z2677, Sp_077600_jwwk, Sp_077690_ufcn, Sp_080981z2827, Sp_081650_ucie, Sp_081791z2889, Sp_084040_pyhy, Sp_084050_qujo, Sp_084751z3002, Sp_086701z3074, Sp_087040_qeaj, Sp_087900_kyzu, Sp_087960_dzny, Sp_088960_ohox, Sp_089660_hrxj, Sp_090510_fysy, Sp_091030_foyo, Sp_091190_qhaq, Sp_091240_pwza, Sp_092200_zpiz,
Sp_092311z3263, Sp_093491z3344, Sp_093600_tpym, Sp_093680_mieu, Sp_094510_ozic, Sp_094930_xntj, Sp_095430_doog, Sp_095570_ornt, Sp_095890_eszw, Sp_096430_wcin, Sp_096781z3462, Sp_097280_sxre, Sp_097530_zjag, Sp_098040_onkm, Sp_098070_couj, Sp_098770_mxac, Sp_100510_fgkr, Sp_101360_cwuq, Sp_102021z3697, Sp_102501z3712, Sp_102780_gerg, Sp_102960_oxxg, Sp_103000_gkkp, Sp_103341z3746, Sp_103820_iwzi,
Sp_104720_qane, Sp_106130_syqe, Sp_106250_mxum, Sp_106510_gkqp, Sp_107300_zeqw, Sp_107690_nynh, Sp_107851z3971, Sp_108700_qnie, Sp_109371z4063, Sp_110880_aptz, Sp_111021z4168, Sp_111771z4217, Sp_112571z4250, Sp_112571z4251, Sp_112810_ngdr, Sp_113400_cxhn, Sp_113780_qify, Sp_114860_zowg, Sp_116280_xqyy, Sp_116540_iuis, Sp_117131z4464, Sp_117590_exud, Sp_117610_weei, Sp_118651z4515, Sp_123320_jmqe,
Sp_124240_exsm, Sp_124440_spqs, Sp_125201z4740, Sp_126680_txtz, Sp_126691z4811, Sp_126700_reat, Sp_127091z4820, Sp_127880_hwdi, Sp_128000_grou, Sp_129870_qnfr, Sp_131281z5004, Sp_131340_ttuj, Sp_132970_erkt, Sp_134050_cxax, Sp_134510_iayu, Sp_134661z5141, Sp_135631z5171, Sp_135700_qzzx, Sp_135910_ujqd, Sp_136450_ctmc, Sp_137560_oifj, Sp_138770_qoih, Sp_138780_caur, Sp_139340_xhmq, Sp_139981z5365,
Sp_140930_jmdn, Sp_140940_yjko, Sp_141950_ckmy, Sp_143540_gccf, Sp_143760_ttpp, Sp_144020_hmeh, Sp_147370_fpjj, Sp_147510_ykzu, Sp_148340_ujzd, Sp_149110_oyqt, Sp_149670_accz, Sp_149690_aoya, Sp_150030_figq, Sp_150860_hdes, Sp_151230_ehyd, Sp_151480_nmyg, Sp_151530_mufo, Sp_151790_tfow, Sp_152170_wfqt, Sp_152340_fyam, Sp_153000_iemq, Sp_153340_urud, Sp_154680_gsjt, Sp_154841z6124, Sp_154850_ifrq,
Sp_155200_cste, Sp_155531z6204, Sp_156421z6289, Sp_157010_aifr, Sp_157720_arou, Sp_158120_mqna, Sp_158250_mgse, Sp_158970_kqfu, Sp_159131z6526, Sp_159470_supg, Sp_159570_toej, Sp_160030_noeh, Sp_160260_cegg, Sp_160341z6595, Sp_161450_kufs, Sp_161740_hzdo, Sp_162600_iwow, Sp_162601z6699, Sp_163731z6777, Sp_163811z6795, Sp_163811z6796, Sp_163860_enzt, Sp_164670_hdau, Sp_165851z7209, Sp_167380_ssem,
Sp_169490_qghj, Sp_170570_zwoe, Sp_170770_tdhd, Sp_171291z7540, Sp_171501z7588, Sp_171640_kicq, Sp_174360_ekis, Sp_175390_itja, Sp_176241z8027, Sp_176790_qkdf, Sp_177920_tjqh, Sp_178480_arcj, Sp_179010_tzkr, Sp_179250_wgfc, Sp_179871z8249, Sp_181051z8409, Sp_181760_ganr, Sp_181770_nrey, Sp_181981z8492, Sp_182191z8523, Sp_182210_pptg, Sp_182980_tyze, Sp_183131z8594, Sp_184121z8850, Sp_184121z8851,
Sp_184121z8863, Sp_184141z8892, Sp_184370_hzxn, Sp_184610_kykk, Sp_185770_oiyk, Sp_186250_kohe, Sp_186890_haoc, Sp_187160_ffxn, Sp_187350_ipyh, Sp_187631z9161, Sp_187821z9172, Sp_188910_jhrk, Sp_189230_fdxj, Sp_189950_eitc, Sp_191001z9697, Sp_191181z9704, Sp_191491z9732, Sp_192370_pppg, Sp_192441z9807, Sp_194070_jgjf, Sp_194340_gnto, Sp_194421z10073, Sp_195150_cngu, Sp_195160_iwhq, Sp_195350_yqof,
Sp_195400_tsxj, Sp_196930_kncu, Sp_197531z10522, Sp_197531z10523, Sp_197551z10545, Sp_197561z10558, Sp_197801z10596, Sp_198641z10681, Sp_198650_ppaw, Sp_199200_sinx, Sp_199211z10766, Sp_199351z10779, Sp_199390_zxig, Sp_199601z10924, Sp_202861z11257, Sp_202921z11292, Sp_202921z11359, Sp_202921z11411, Sp_202931z11454, Sp_202931z11460, Sp_202931z11461, Sp_203181z11534, Sp_203700_uaqi, Sp_204431z11761, Sp_204710_rzws,
Sp_205130_pwzd, Sp_205370_hreu, Sp_205730_fwzx, Sp_206910_xsqc, Sp_207481z12176, Sp_207821z12347, Sp_207821z12361, Sp_207830_qsoh, Sp_208041z12630, Sp_208071z12788, Sp_208181z13083, Sp_208201z13208, Sp_208201z13209, Sp_208211z13232, Sp_208211z13290, Sp_208211z13291, Sp_208231z13301, Sp_208241z13462, Sp_208261z13632, Sp_208391z13803, Sp_208391z13822, Sp_208431z13929, Sp_208471z14072, Sp_208471z14085, Sp_208471z14086,
Sp_208491z14156, Sp_208491z14157, Sp_208571z14335, Sp_208591z14547, Sp_208661z14664, Sp_208731z14806, Sp_208741z14836, Sp_208741z14837, Sp_208801z15114, Sp_208801z15115, Sp_208821z15173, Sp_208851z15276, Sp_208971z15534, Sp_208981z15546, Sp_209071z15696, Sp_209101z15763, Sp_209171z15845, Sp_209171z15846, Sp_209601z16360, Sp_209601z16365, Sp_210351z16961, Sp_210550_uiee, Sp_211680_wrdm, Sp_211821z17715, Sp_212160_zywx,
Sp_214311z18339, Sp_215020_fugg
